MapMan bin: Multi-process regulation > SnRK1-kinase regulatory system > SnRK1-activating protein kinase (GRIK)
Species: Lolium perenne
Database: MapMan bin assignment (PLAZA 5.0)
Identifier: 27.3.2
Parent bin: Multi-process regulation > SnRK1-kinase regulatory system

Genes assigned to this bin (1):
- V3.Lp_chr6_0G1586
